# D-Amino acid metabolism - Nautilia profundicola
KEGG pathway nam00470
Organism: Nautilia profundicola (Prokaryotes > Bacteria > Campylobacterota > Nautilia)
Genes are placed on KEGG's reference pathway by orthology. The organism may not use every step.
Class: Metabolism > Metabolism of other amino acids

Reactions:
* L-Alanine <=> D-Alanine (R00401, EC 5.1.1.1). Catalysed by alanine racemase: alr (NAMH_1361).
* D-Alanine => D-Alanyl-D-alanine. ATP + 2 D-Alanine <=> ADP + Orthophosphate + D-Alanyl-D-alanine (R01150, EC 6.3.2.4). Catalysed by D-alanine-D-alanine ligase: NAMH_0945.
* L-Aspartate <=> D-Aspartate (R00491, EC 5.1.1.13). Catalysed by aspartate racemase: NAMH_0865.
* D-Glutamine => D-Glutamate. D-Glutamine + H2O <=> D-Glutamate + Ammonia (R01579, EC 3.5.1.2). Catalysed by phosphoribosylformylglycinamidine synthase subunit PurQ / glutaminase: purQ (NAMH_0649).
* D-Glutamate => UDP-N-acetylmuramoyl-L-alanyl-D-glutamate. ATP + UDP-N-acetylmuramoyl-L-alanine + D-Glutamate <=> ADP + Orthophosphate + UDP-N-acetylmuramoyl-L-alanyl-D-glutamate (R02783, EC 6.3.2.9). Catalysed by UDP-N-acetylmuramoylalanine--D-glutamate ligase: murD (NAMH_0289).
* L-Glutamate <=> D-Glutamate (R00260, EC 5.1.1.3). Catalysed by glutamate racemase: murI (NAMH_0522).
* LL-2,6-Diaminoheptanedioate <=> meso-2,6-Diaminoheptanedioate (R02735, EC 5.1.1.7). Catalysed by diaminopimelate epimerase: dapF (NAMH_1798).
* meso-2,6-Diaminoheptanedioate => L-Lysine. meso-2,6-Diaminoheptanedioate <=> L-Lysine + CO2 (R00451, EC 4.1.1.20). Catalysed by diaminopimelate decarboxylase: lysA (NAMH_1105), NAMH_0704.
